Organism: Paenibacillus albicereus. Proteins placed by automatic annotation (unreviewed entries).

Sub-pathway: protein N(6)-(lipoyl)lysine from lipoate
Step 1 of 2: lipoate--protein ligase (EC 6.3.1.20). Genes: HGI30_18415 (A0A6H2H0Y6)
  L-lysyl-[lipoyl-carrier protein] + (R)-lipoate + ATP = N(6)-[(R)-lipoyl]-L-lysyl-[lipoyl-carrier protein] + AMP + diphosphate + H(+) [RHEA:49288]

Pathway: protein lipoylation via exogenous pathway (protein modification) in Paenibacillus albicereus.
